ATP-driven transport in Burkholderia pseudomallei K96243
Subsystem of EMBL GEMs Burkholderia pseudomallei K96243, a genome-scale metabolic model of Burkholderia pseudomallei K96243. It holds 4 reactions and 9 genes.
The model file names no subsystems; reactions are grouped by the subsystem or pathway that their identifiers have in BiGG, VMH, KEGG or MetaCyc, so a group may be only a fragment of its pathway.

reaction | equation | compartment | EC | gene rule | PMID
ARGabc: L-arginine transport via ABC system | ATP [cytosol] + H2O [cytosol] + L-Arginine [extracellular space] => ADP [cytosol] + L-Arginine [cytosol] + H+ [cytosol] + Phosphate [cytosol] | several | 3.6.3.21 | YP_107656.1 and YP_107657.1 and YP_107658.1 and YP_107659.1 | -
LYSabc: L-lysine transport via ABC system | ATP [cytosol] + H2O [cytosol] + L-Lysine [extracellular space] => ADP [cytosol] + H+ [cytosol] + L-Lysine [cytosol] + Phosphate [cytosol] | several | 3.6.3.21 | YP_107656.1 and YP_107657.1 and YP_107658.1 and YP_107659.1 | -
RAFFabc: Raffinose transport via ABC system (import) | ATP [cytosol] + H2O [cytosol] + Raffinose [extracellular space] => ADP [cytosol] + H+ [cytosol] + Phosphate [cytosol] + Raffinose [cytosol] | several | - | - | -
THRabc: L-threonine transport via ABC system | ATP [cytosol] + H2O [cytosol] + L-Threonine [extracellular space] => ADP [cytosol] + H+ [cytosol] + Phosphate [cytosol] + L-Threonine [cytosol] | several | - | YP_109880.1 and YP_110597.1 and YP_110598.2 and YP_110599.1 and YP_110600.1 | -